A KEGG organism pathway
Organism: Varunaivibrio sulfuroxidans (Prokaryotes > Bacteria > Alphaproteobacteria > Varunaivibrio)
The steps and any description are KEGG's general ones. This genome's genes are matched to them by orthology.

Reactions:
  3-Oxo-OPC8-CoA => OPC6-CoA. OPC6-CoA + Acetyl-CoA <=> CoA + 3-Oxo-OPC8-CoA (R07891, EC 2.3.1.16). Catalysed by acetyl-CoA acyltransferase: P3M64_04305.
  3-Oxo-OPC6-CoA => OPC4-CoA. OPC4-CoA + Acetyl-CoA <=> CoA + 3-Oxo-OPC6-CoA (R07895, EC 2.3.1.16). Catalysed by acetyl-CoA acyltransferase: P3M64_04305.
  3-Oxo-OPC4-CoA => (+)-7-Isojasmonic acid CoA. (+)-7-Isojasmonic acid CoA + Acetyl-CoA <=> CoA + 3-Oxo-OPC4-CoA (R07899, EC 2.3.1.16). Catalysed by acetyl-CoA acyltransferase: P3M64_04305.

The pathway described above: alpha-Linolenic acid metabolism - Varunaivibrio sulfuroxidans
KEGG pathway vsu00592
Class: Metabolism > Lipid metabolism
